L-tryptophan degradation via kynurenine pathway in Cordyceps fumosorosea ARSEF 2679

Class: Amino-acid degradation. Proteins placed by automatic annotation (unreviewed entries).

Sub-pathway: L-kynurenine from L-tryptophan
Step 2 of 2: arylformamidase (EC 3.5.1.9). Genes: ISF_03968 (A0A162MS97)
  N-formyl-L-kynurenine + H2O = L-kynurenine + formate + H(+) [RHEA:13009]
